Gluconeogenesis in Acinetobacter tjernbergiae DSM 14971 = CIP 107465

Class: Carbohydrate biosynthesis. Proteins placed by automatic annotation (unreviewed entries).

Member: phosphoenolpyruvate carboxykinase (GTP) (EC 4.1.1.32). Genes: pckG (F990_03387, V2UXK8)
  oxaloacetate + GTP = phosphoenolpyruvate + GDP + CO2 [RHEA:10388]
Member: pyruvate, water dikinase (EC 2.7.9.2). Genes: F990_00635 (V2V3Q5)
  pyruvate + ATP + H2O = phosphoenolpyruvate + AMP + phosphate + 2 H(+) [RHEA:11364]
Member: glucose-6-phosphate isomerase (EC 5.3.1.9). Genes: pgi (F990_00417, V2V8H9)
  alpha-D-glucose 6-phosphate = beta-D-fructose 6-phosphate [RHEA:11816]
Member: triose-phosphate isomerase (EC 5.3.1.1). Genes: tpiA (F990_01358, V2V1I8)
  D-glyceraldehyde 3-phosphate = dihydroxyacetone phosphate [RHEA:18585]
